9838 (GEMsforTrophicLevels): Linoleate metabolism
Organism: Camelus dromedarius
35 reactions and 39 genes.

1. HMR_2437
   linoleate + O2 -> 9(S)-HPODE  (cytosol)

2. HMR_2438, EC 1.14.99.1
   9(S)-HPODE + H+ + NADPH <-> 9-hydroxyoctadecadienoate + H2O + NADP+  (cytosol)
   Genes: PTGS1 or PTGS2

3. HMR_2439, EC 1.13.11.45
   linoleate + O2 -> 11-HpODE  (cytosol)
   Evidence: PMID 11686005

4. Linoleate 13S-Lipoxygenase (HMR_2440), EC 1.13.11.12, 1.13.11.33
   linoleate + O2 -> 13(S)-HPODE  (cytosol)
   Genes: ALOX15B or ENSCDRG00005017756

5. HMR_2441, EC 1.11.1.9
   13(S)-HPODE + H+ + NADPH -> 13(S)-HODE + H2O + NADP+  (cytosol)
   Genes: GPX2 or GPX3 or ENSCDRG00005005290 or GPX6 or LOC105084547 or GPX7 or GPX8 or ENSCDRG00005012867 or PRDX6 or GPX4

6. HMR_2442
   13(S)-HPODE + H2O <-> 4-hydroperoxy-2-nonenal + nonanoic acid  (cytosol)
   Evidence: PMID 11408659, 11686005

7. HMR_2453
   4-hydroperoxy-2-nonenal <-> 4-oxo-2-nonenal + H2O  (cytosol)
   Evidence: PMID 11408659, 11686005

8. HMR_2451
   1-hydroperoxy-8-carboxyoctyl-3,4-epoxynon-(2E)-enyl-ether <-> 4-oxo-2-nonenal + azelaic acid + 3 H+  (cytosol)
   Evidence: PMID 11686005, 11408659

9. HMR_2452
   1-hydroperoxy-8-carboxyoctyl-3,4-epoxynon-(2E)-enyl-ether <-> 3,4-epoxynonanal + azelaic acid + H+  (cytosol)
   Evidence: PMID 11686005, 11408659

10. HMR_2454
   3,4-epoxynonanal <-> 4-hydroxy-2-nonenal  (cytosol)
   Evidence: PMID 11686005, 11408659

11. HMR_2443
   13(S)-HPODE + ferricytochrome C + H+ <-> 13-oxy-radical-octadecadienoate + ferrocytochrome C + H2O  (cytosol)

12. HMR_2444
   13-oxo-(9Z,11E)-tridecadienoate + pentyl radical <-> 13-oxy-radical-octadecadienoate  (cytosol)
   Evidence: PMID 11742529

13. HMR_2445
   12,13-epoxylinoleic acid-radical <-> 13-oxy-radical-octadecadienoate  (cytosol)
   Evidence: PMID 11742529

14. HMR_2447
   12,13-epoxy-9-alkoxy-(10E)-octadecenoate + ferricytochrome C + H2O <-> 12,13-epoxy-9-hydroperoxy-(10E)-octadecenoate + ferrocytochrome C + H+  (cytosol)

15. HMR_2446
   12,13-epoxy-9-hydroperoxy-(10E)-octadecenoate + monodehydroascorbate <-> 12,13-epoxylinoleic acid-radical + ascorbate + O2  (cytosol)
   Evidence: PMID 11742529

16. HMR_2455, EC 1.14.14.1
   H+ + linoleate + NADPH + O2 -> 9(10)-EpOME + H2O + NADP+  (cytosol)
   Genes: LOC105096474 or LOC105091879 or LOC105087261 or LOC105087262 or LOC105103641 or ENSCDRG00005010591 or LOC105105287 or ENSCDRG00005013510 or ENSCDRG00005013573 or ENSCDRG00005014670 or LOC105093363 or ENSCDRG00005014805 or ENSCDRG00005015188 or ENSCDRG00005018180 or ENSCDRG00005018244 or LOC105086637 or ENSCDRG00005018413 or ENSCDRG00005019322 or ENSCDRG00005021579 or ENSCDRG00005021586

17. HMR_2459, EC 3.3.2.9, 3.3.2.10
   9(10)-EpOME + H2O <-> 9,10-hydroxyoctadec-12(Z)-enoate  (cytosol)
   Genes: EPHX2 or EPHX1
   Evidence: PMID 10933884

18. HMR_2461, EC 2.4.1.17
   9,10-hydroxyoctadec-12(Z)-enoate + UDP-glucuronate <-> 9-hydroxy-10-O-D-glucuronoside-(12Z)-octadecenoate + H+ + UDP  (cytosol)
   Genes: LOC105086999 or LOC105105244 or LOC105090959
   Evidence: PMID 10933884

19. HMR_2463, EC 2.4.1.17
   10-hydroxy-octadec-(12Z)-enoate-9-beta-D-glucuronide + H+ + UDP <-> 9,10-hydroxyoctadec-12(Z)-enoate + UDP-glucuronate  (cytosol)
   Genes: LOC105086999 or LOC105105244 or LOC105090959
   Evidence: PMID 10933884

20. HMR_2467, EC 2.4.1.17
   12,13-hydroxyoctadec-9(z)-enoate + UDP-glucuronate <-> 12-hydroxy-13-O-D-glucuronoside-octadec-(9Z)-enoate + H+ + UDP  (cytosol)
   Genes: LOC105086999 or LOC105105244 or LOC105090959
   Evidence: PMID 10933884

21. HMR_2469, EC 2.4.1.17
   12,13-hydroxyoctadec-9(z)-enoate + UDP-glucuronate <-> 12-O-D-glucuronoside-13-hydroxyoctadec-(9Z)-enoate + H+ + UDP  (cytosol)
   Genes: LOC105086999 or LOC105105244 or LOC105090959
   Evidence: PMID 10933884

22. HMR_2456, EC 1.14.14.1
   H+ + linoleate + NADPH + O2 -> 9(10)-EpOME + H2O + NADP+  (endoplasmic reticulum)
   Genes: LOC105096474 or LOC105091879 or LOC105087261 or LOC105087262 or LOC105103641 or ENSCDRG00005010591 or LOC105105287 or ENSCDRG00005013510 or ENSCDRG00005013573 or ENSCDRG00005014670 or LOC105093363 or ENSCDRG00005014805 or ENSCDRG00005015188 or ENSCDRG00005018180 or ENSCDRG00005018244 or LOC105086637 or ENSCDRG00005018413 or ENSCDRG00005019322 or ENSCDRG00005021579 or ENSCDRG00005021586

23. HMR_2460, EC 3.3.2.9, 3.3.2.10
   9(10)-EpOME + H2O <-> 9,10-hydroxyoctadec-12(Z)-enoate  (endoplasmic reticulum)
   Genes: EPHX2 or EPHX1
   Evidence: PMID 10933884

24. HMR_2462, EC 2.4.1.17
   9,10-hydroxyoctadec-12(Z)-enoate + UDP-glucuronate -> 9-hydroxy-10-O-D-glucuronoside-(12Z)-octadecenoate + H+ + UDP  (endoplasmic reticulum)
   Genes: LOC105086999 or LOC105105244 or LOC105090959
   Evidence: PMID 10933884

25. HMR_2464, EC 2.4.1.17
   9,10-hydroxyoctadec-12(Z)-enoate + UDP-glucuronate -> 10-hydroxy-octadec-(12Z)-enoate-9-beta-D-glucuronide + H+ + UDP  (endoplasmic reticulum)
   Genes: LOC105086999 or LOC105105244 or LOC105090959
   Evidence: PMID 10933884

26. Unspecific Monooxygenase (HMR_2457), EC 1.14.14.1
   H+ + linoleate + NADPH + O2 -> 12(13)-EpOME + H2O + NADP+  (cytosol)
   Genes: LOC105096474 or LOC105091879 or LOC105087261 or LOC105087262 or LOC105103641 or ENSCDRG00005010591 or LOC105105287 or ENSCDRG00005013510 or ENSCDRG00005013573 or ENSCDRG00005014670 or LOC105093363 or ENSCDRG00005014805 or ENSCDRG00005015188 or ENSCDRG00005018180 or ENSCDRG00005018244 or LOC105086637 or ENSCDRG00005018413 or ENSCDRG00005019322 or ENSCDRG00005021579 or ENSCDRG00005021586

27. HMR_2465, EC 3.3.2.9, 3.3.2.10
   12(13)-EpOME + H2O <-> 12,13-hydroxyoctadec-9(z)-enoate  (cytosol)
   Genes: EPHX2 or EPHX1
   Evidence: PMID 10933884

28. HMR_2458, EC 1.14.14.1
   H+ + linoleate + NADPH + O2 -> 12(13)-EpOME + H2O + NADP+  (endoplasmic reticulum)
   Genes: LOC105096474 or LOC105091879 or LOC105087261 or LOC105087262 or LOC105103641 or ENSCDRG00005010591 or LOC105105287 or ENSCDRG00005013510 or ENSCDRG00005013573 or ENSCDRG00005014670 or LOC105093363 or ENSCDRG00005014805 or ENSCDRG00005015188 or ENSCDRG00005018180 or ENSCDRG00005018244 or LOC105086637 or ENSCDRG00005018413 or ENSCDRG00005019322 or ENSCDRG00005021579 or ENSCDRG00005021586

29. HMR_2466, EC 3.3.2.9, 3.3.2.10
   12(13)-EpOME + H2O <-> 12,13-hydroxyoctadec-9(z)-enoate  (endoplasmic reticulum)
   Genes: EPHX2 or EPHX1
   Evidence: PMID 10933884

30. HMR_2468, EC 2.4.1.17
   12,13-hydroxyoctadec-9(z)-enoate + UDP-glucuronate -> 12-hydroxy-13-O-D-glucuronoside-octadec-(9Z)-enoate + H+ + UDP  (endoplasmic reticulum)
   Genes: LOC105086999 or LOC105105244 or LOC105090959
   Evidence: PMID 10933884

31. HMR_2470, EC 2.4.1.17
   12,13-hydroxyoctadec-9(z)-enoate + UDP-glucuronate -> 12-O-D-glucuronoside-13-hydroxyoctadec-(9Z)-enoate + H+ + UDP  (endoplasmic reticulum)
   Genes: LOC105086999 or LOC105105244 or LOC105090959
   Evidence: PMID 10933884

32. HMR_2448
   12,13-epoxy-9-alkoxy-(10E)-octadecenoate + H+ <-> octanoate radical + trans-4,5-epoxy-(2E)-decenal  (cytosol)
   Evidence: PMID 11742529

33. HMR_2449
   12,13-epoxy-9-alkoxy-(10E)-octadecenoate + H2O -> 9,10-12,13-diepoxy-octadecanoate + hydroxide  (cytosol)
   Evidence: PMID 11686005, 11408659

34. HMR_2450
   9,10-12,13-diepoxy-octadecanoate + O2 -> 1-hydroperoxy-8-carboxyoctyl-3,4-epoxynon-(2E)-enyl-ether  (cytosol)
   Evidence: PMID 11686005, 11408659

35. RE3410C, EC 4.2.1.17
   9,10-12,13-diepoxy-octadecanoate -> 12,13-epoxy-9-alkoxy-(10E)-octadecenoate + H+  (cytosol)
   Evidence: PMID 11408659, 11686005